Isopentenyl diphosphate biosynthesis via DXP pathway in Paradevosia tibetensis

Class: Isoprenoid biosynthesis. Proteins placed by automatic annotation (unreviewed entries).

Sub-pathway: isopentenyl diphosphate from 1-deoxy-D-xylulose 5-phosphate
Step 3 of 6: 4-(cytidine 5'-diphospho)-2-C-methyl-D-erythritol kinase (EC 2.7.1.148). Genes: ispE (FNA67_05365, A0A5B9DKF8)
  4-CDP-2-C-methyl-D-erythritol + ATP = 4-CDP-2-C-methyl-D-erythritol 2-phosphate + ADP + H(+) [RHEA:18437]
Step 4 of 6: 2-C-methyl-D-erythritol 2,4-cyclodiphosphate synthase (EC 4.6.1.12); 2-C-methyl-D-erythritol 4-phosphate cytidylyltransferase (EC 2.7.7.60). Genes: ispDF (FNA67_10815, A0A5B9DPI7)
  4-CDP-2-C-methyl-D-erythritol 2-phosphate = 2-C-methyl-D-erythritol 2,4-cyclic diphosphate + CMP [RHEA:23864]
  2-C-methyl-D-erythritol 4-phosphate + CTP + H(+) = 4-CDP-2-C-methyl-D-erythritol + diphosphate [RHEA:13429]
Step 5 of 6: (E)-4-hydroxy-3-methylbut-2-enyl-diphosphate synthase (flavodoxin) (EC 1.17.7.3). Genes: ispG (FNA67_20310, A0A5B9DSD4)
  (2E)-4-hydroxy-3-methylbut-2-enyl diphosphate + oxidized [flavodoxin] + H2O + 2 H(+) = 2-C-methyl-D-erythritol 2,4-cyclic diphosphate + reduced [flavodoxin] [RHEA:43604]
Step 6 of 6: 4-hydroxy-3-methylbut-2-enyl diphosphate reductase (EC 1.17.7.4). Genes: ispH (FNA67_05465, A0A5B9DL74)
  dimethylallyl diphosphate + 2 oxidized [2Fe-2S]-[ferredoxin] + H2O = (2E)-4-hydroxy-3-methylbut-2-enyl diphosphate + 2 reduced [2Fe-2S]-[ferredoxin] + 2 H(+) [RHEA:24825]
  isopentenyl diphosphate + 2 oxidized [2Fe-2S]-[ferredoxin] + H2O = (2E)-4-hydroxy-3-methylbut-2-enyl diphosphate + 2 reduced [2Fe-2S]-[ferredoxin] + 2 H(+) [RHEA:24488]
